D-glycero-D-manno-heptose 7-phosphate biosynthesis in Photobacterium ganghwense

Class: Carbohydrate biosynthesis. Proteins placed by automatic annotation (unreviewed entries).

Sub-pathway: D-glycero-alpha-D-manno-heptose 7-phosphate and D-glycero-beta-D-manno-heptose 7-phosphate from sedoheptulose 7-phosphate
Step 1 of 1: D-sedoheptulose-7-phosphate isomerase (EC 5.3.1.28). Genes: gmhA (ABT57_19705, A0A0J1H3J5), gmhA (ABT57_18790, A0A0J1H4S3), gmhA (ABT57_05390, A0A0J1HGZ0)
  2 D-sedoheptulose 7-phosphate = D-glycero-alpha-D-manno-heptose 7-phosphate + D-glycero-beta-D-manno-heptose 7-phosphate [RHEA:27489]
